Urate degradation in Gluconobacter wancherniae NBRC 103581

Class: Purine metabolism. Proteins placed by automatic annotation (unreviewed entries).

Sub-pathway: (S)-allantoin from urate
Step 3 of 3: 2-oxo-4-hydroxy-4-carboxy-5-ureidoimidazoline decarboxylase (EC 4.1.1.97). Genes: GWA01_14880 (A0A511AZV3)
  5-hydroxy-2-oxo-4-ureido-2,5-dihydro-1H-imidazole-5-carboxylate + H(+) = (S)-allantoin + CO2 [RHEA:26301]
